Organism: Mus musculus (translated from human by orthology)
Evidence: text mining, prediction, high-throughput screens or automatic expansion of pathway diagrams; not curated as such by hand

Text-mined or predicted regulation:
[this gene product] ([this gene product]) induces transcription of [this gene product] [ExTRI; PMID 10869426]
Tp53 (Cellular tumor antigen p53) induces transcription of [this gene product] [GEREDB; PMID 10644996]
Transcription factors without a cited paper, each regulates transcription of [this gene product]: Cebpa, Ctcf, Egr1, Esr1, Ets1, Foxa1, Foxp1, Hnf4a, Sox2, Stat1, Tfap2c [PAZAR, DoRothEA confidence D]; Cebpb [ENCODE-proximal]; E2f4 [ARACNe-GTEx, JASPAR, PAZAR, DoRothEA confidence B]; Hmgn3, Mynn, Srebf2 [ReMap, DoRothEA confidence D]; Mbd1 [ARACNe-GTEx, ReMap, DoRothEA confidence C]

Target: E4f1
Identifier: Q8CCE9
Protein name: Transcription factor E4F1